# Bifidobacterium animalis subsp. lactis S7

Carbohydrate-active enzymes of this genome, by CAZy family (locus or protein name [GenBank protein]).
Taxonomy ID: 302911
Lineage: cellular organisms; Bacteria; Bacillati; Actinomycetota; Actinomycetes; Bifidobacteriales; Bifidobacteriaceae; Bifidobacterium; Bifidobacterium animalis
Glycoside Hydrolases (GH) in 36 proteins; GlycosylTransferases (GT) in 33 proteins; Carbohydrate Esterases (CE) in 5 proteins; Carbohydrate-Binding Modules (CBM) in 10 proteins

GH1
  CJD49_02745 [AXM93259.1]
GH2
  CJD49_04460 [AXM93561.1]
  CJD49_03370 [AXM93376.1]
GH3
  CJD49_02190 [AXM93161.1]
  CJD49_01535 [AXM93048.1]
  CJD49_07180 [AXM94042.1]
GH5+CBM10
  CJD49_01040 [AXM92966.1]
GH13
  CJD49_06815 [AXM93976.1]
  CJD49_01755 [AXM93084.1]
  CJD49_01075 [AXM92973.1]
  CJD49_02675 [AXM93247.1]
  CJD49_01605 [AXM93062.1]
  CJD49_06685 (fragment) [AXM93956.1]
  CJD49_06680 (fragment) [AXM93955.1]
  CJD49_01640 [AXM93069.1]
GH25
  CJD49_01360 [AXM93019.1]
  CJD49_01365 [AXM93020.1]
GH30
  CJD49_00880 [AXM92940.1]
  CJD49_02215 [AXM93166.1]
GH32
  CJD49_08295 [AXM94237.1]
GH36
  CJD49_01465 [AXM93037.1]
  CJD49_01765 [AXM93086.1]
  CJD49_01795 [AXM93090.1]
GH42
  CJD49_04495 [AXM93567.1]
  CJD49_02220 [AXM93167.1]
GH43
  CJD49_04635 [AXM93588.1]
GH43+CBM91
  CJD49_04660 [AXM93592.1]
  CJD49_04675 [AXM93595.1]
GH77
  CJD49_01610 (MalQ) [AXM93063.1]
GH94
  CJD49_00895 (fragment) [AXM92943.1]
GH127
  CJD49_01735 [AXM93080.1]
GHnc
  CJD49_00640 [AXM92894.1]
GT1
  CJD49_00790 (fragment) [AXM92922.1]
  CJD49_00795 (fragment) [AXM92923.1]
GT2
  CJD49_04540 [AXM94287.1]
  CJD49_01335 [AXM93015.1]
  CJD49_01405 [AXM93026.1]
  CJD49_01330 [AXM94256.1]
  CJD49_00710 [AXM92908.1]
  CJD49_00745 [AXM92913.1]
  CJD49_00805 [AXM92925.1]
  CJD49_01355 [AXM93018.1]
  CJD49_00695 [AXM92905.1]
  CJD49_00660 [AXM92898.1]
  CJD49_00800 [AXM92924.1]
  CJD49_00700 [AXM92906.1]
  CJD49_04530 [AXM93570.1]
  CJD49_00565 [AXM92882.1]
  CJD49_00685 [AXM92903.1]
  CJD49_00720 [AXM94248.1]
GT4
  CJD49_05130 [AXM93679.1]
  CJD49_06500 [AXM94303.1]
  CJD49_07560 [AXM94103.1]
  CJD49_06175 [AXM93868.1]
GT28
  CJD49_08075 (MurG) [AXM94198.1]
GT35
  CJD49_02330 [AXM93185.1]
GT39
  CJD49_01505 [AXM93044.1]
GT51
  CJD49_03095 [AXM93326.1]
  CJD49_00580 [AXM92884.1]
GT111
  CJD49_00715 [AXM92909.1]
GT119
  CJD49_08080 [AXM94199.1]
  CJD49_02395 [AXM93198.1]
GT127
  CJD49_00705 [AXM92907.1]
GTnc
  CJD49_00725 [AXM92910.1]
  CJD49_07065 [AXM94020.1]
CE2
  CJD49_02740 [AXM93258.1]
CE4
  CJD49_02615 [AXM93235.1]
CE20
  CJD49_02735 [AXM93257.1]
  CJD49_04665 [AXM93593.1]
CEnc
  CJD49_04415 [AXM93552.1]
CBM23
  CJD49_02010 (fragment) [AXM93129.1]
  CJD49_02015 [AXM93130.1]
CBM48+GH13
  CJD49_03940 (GlgX) [AXM93470.1]
  CJD49_01585 [AXM93058.1]
  CJD49_06675 (fragment) [AXM94306.1]
  CJD49_07030 [AXM94013.1]
CBM50
  CJD49_08140 [AXM94210.1]